EMBL GEMs Mycobacterium heidelbergense DSM 44471: Methionine Metabolism
Organism: Mycobacterium heidelbergense DSM 44471
16 reactions and 13 genes.
The model file names no subsystems; reactions are grouped by the subsystem or pathway that their identifiers have in BiGG, VMH, KEGG or MetaCyc, so a group may be only a fragment of its pathway.

1. Homoserine O trans acetylase (HSERTA), EC 2.3.1.31
   Acetyl-CoA + L-Homoserine <-> CoA + O Acetyl L homoserine  (cytosol)
   Genes: WP_083076298.1

2. O acetylhomoserine  thiol  lyase (AHSERL2), EC 2.5.1.49
   Hydrogen sulfide + O Acetyl L homoserine -> Acetate + H+ + L-Homocysteine  (cytosol)

3. Adenosylhomocysteinase (AHCi), EC 3.3.1.1
   S-Adenosyl-L-homocysteine + H2O <-> Adenosine + L-Homocysteine  (cytosol)
   Genes: WP_083073177.1

4. Cystathionine beta synthase (CYSTS), EC 4.2.1.22
   L-Homocysteine + L-Serine -> L-Cystathionine + H2O  (cytosol)
   Genes: WP_083076790.1

5. Cystathionine b-lyase (CYSTL), EC 4.4.1.8
   L-Cystathionine + H2O -> L-Homocysteine + Ammonium + Pyruvate  (cytosol)
   Genes: WP_083074444.1 or WP_083076301.1

6. Homocysteine S-methyltransferase (HCYSMT), EC 2.1.1.10
   S-Adenosyl-L-methionine + L-Homocysteine -> S-Adenosyl-L-homocysteine + H+ + L-Methionine  (cytosol)
   Genes: WP_083072021.1 or WP_083074517.1

7. Cytosine 5 methyltransferase (CYTOM), EC 2.1.1.37
   S-Adenosyl-L-methionine + Cytosine <-> S-Adenosyl-L-homocysteine + H+ + 5-Methylcytosine  (cytosol)

8. Methionine adenosyltransferase (METAT), EC 2.5.1.6
   ATP + H2O + L-Methionine -> S-Adenosyl-L-methionine + Phosphate + Diphosphate  (cytosol)
   Genes: WP_083074312.1

9. Methionine oxidation (spontaneous) (METOX1s)
   Hydrogen peroxide + L-Methionine -> H2O + L-Methionine Sulfoxide  (cytosol)
   Genes: none (spontaneous)

10. L-methionine-S-oxide reductase (METSOXR1), EC 1.8.4.14
   L-Methionine Sulfoxide + Reduced thioredoxin -> H2O + L-Methionine + Oxidized thioredoxin  (cytosol)
   Genes: WP_083072914.1

11. Methionine oxidation 2 (spontaneous) (METOX2s)
   Hydrogen peroxide + L-Methionine -> H2O + L-methionine-R-sulfoxide  (cytosol)
   Genes: none (spontaneous)

12. L-methionine-R-sulfoxide reductase (METSOXR2), EC 1.8.4.14
   L-methionine-R-sulfoxide + Reduced thioredoxin -> H2O + L-Methionine + Oxidized thioredoxin  (cytosol)
   Genes: WP_083072650.1

13. Methionine synthase (METS), EC 2.1.1.13
   5-Methyltetrahydrofolate + L-Homocysteine -> H+ + L-Methionine + 5,6,7,8-Tetrahydrofolate  (cytosol)
   Genes: WP_083072412.1

14. Homoserine O-succinyltransferase (HSST), EC 2.3.1.46
   L-Homoserine + Succinyl-CoA -> CoA + O-Succinyl-L-homoserine  (cytosol)

15. O-succinylhomoserine lyase (L-cysteine) (SHSL1), EC 2.5.1.48
   L-Cysteine + O-Succinyl-L-homoserine -> L-Cystathionine + H+ + Succinate  (cytosol)
   Genes: WP_083074174.1 and WP_083077473.1

16. O succinylhomoserine lyase  elimination   reversible (SHSL4r), EC 4.2.99.9
   H2O + O-Succinyl-L-homoserine -> 2-Oxobutanoate + H+ + Ammonium + Succinate  (cytosol)
   Genes: WP_083074174.1 and WP_083077473.1

Genes: WP_083073177.1, WP_083074444.1, WP_083076301.1, WP_083076790.1, WP_083072021.1, WP_083074517.1, WP_083076298.1, WP_083074312.1, WP_083072412.1, WP_083072914.1, WP_083072650.1, WP_083074174.1, WP_083077473.1